Organism: Paenibacillus cellulosilyticus. Proteins placed by automatic annotation (unreviewed entries).

Other members. Genes: DFQ01_12340 (A0A2V2YN63), DFQ01_12341 (A0A2V2YNA7)

Pathway: methylamine degradation (one-carbon metabolism) in Paenibacillus cellulosilyticus.
